EMBL GEMs Novosphingobium tardaugens NBRC 16725: Pyruvate metabolism
Organism: Novosphingobium tardaugens NBRC 16725
12 reactions and 14 genes.
The model file names no subsystems; reactions are grouped by the subsystem or pathway that their identifiers have in BiGG, VMH, KEGG or MetaCyc, so a group may be only a fragment of its pathway.

- Acetate + ATP <-> Acetyl phosphate + ADP in the cytosol. Acetate kinase (EC 2.7.2.15), encoded by WP_021246276.1 or WP_021690639.1.
- Acetyl-CoA + Phosphate <-> Acetyl phosphate + CoA in the cytosol. Phosphotransacetylase (EC 2.3.1.8), encoded by WP_021690796.1.
- Acetate + ATP + CoA -> Acetyl-CoA + AMP + Diphosphate in the cytosol. Acetyl-CoA synthetase (EC 6.2.1.1), encoded by WP_021690700.1 or WP_052023768.1.
- Acetaldehyde + CoA + NAD+ <-> Acetyl-CoA + H+ + NADH in the cytosol. Acetaldehyde dehydrogenase (acetylating) (EC 1.2.1.10), encoded by WP_021692043.1.
- Acetate + Succinyl-CoA <-> Acetyl-CoA + Succinate in the cytosol. Succinyl-CoA:acetate CoA transferase (EC 2.8.3.18), encoded by WP_021690697.1.
- L-Lactate <-> D-Lactate in the cytosol. Lactate racemase (EC 5.1.2.1), no gene assigned.
- D-Lactate + NAD+ <-> H+ + NADH + Pyruvate in the cytosol. D-lactate dehydrogenase (EC 1.1.1.28), no gene assigned.
- H+ + Pyruvate -> Acetaldehyde + CO2 in the cytosol. Pyruvate decarboxylase (EC 4.1.1.1), encoded by WP_021689378.1.
- Acetaldehyde + H+ + NADH -> Ethanol + NAD+ in the cytosol. Alcohol dehydrogenase  reverse rxn  acetaldehyde   ethanol (EC 1.1.1.71), encoded by WP_021690172.1 or WP_021690891.1.
- Ethanol + NAD+ <-> Acetaldehyde + H+ + NADH in the cytosol. Alcohol dehydrogenase (ethanol) (EC 1.1.1.71), encoded by WP_021689548.1 or WP_021690172.1 or WP_021690719.1 or WP_021690891.1.
- Reduced glutathione + D-Lactaldehyde + NAD+ <-> H+ + (R)-S-Lactoylglutathione + NADH in the cytosol. D-Lactaldehyde NAD+ oxidoreductase (glutathione-formylating), encoded by WP_021246214.1 or WP_021689548.1 or WP_021690719.1.
- H+ + Oxaloacetate -> CO2 + Pyruvate in the cytosol. Oxaloacetate decarboxylase (EC 4.1.1.3), encoded by WP_021690251.1.